One subsystem of Gut microbiome atlas model msp_0503, a genome-scale metabolic model of Coraliomargarita sp. CAG:312 (metagenomic species pangenome msp_0503): 5 reactions.
The model file names no subsystems; reactions are grouped by the subsystem or pathway that their identifiers have in BiGG, VMH, KEGG or MetaCyc, so a group may be only a fragment of its pathway.

1. Taurocholate amidohydrolase, EC 3.5.1.24
   H2O + Taurocholate <-> Taurine + Cholate  (cytosol)

2. chenodeoxycholoyltaurine amidohydrolase, EC 3.5.1.24, 3.5.1.74
   H2O + Taurochenodeoxycholate <-> Taurine + Chenodiol  (cytosol)

3. Glycochenodeoxycholate amidohydrolase, EC 3.5.1.24
   H2O + Glycochenodeoxycholate <-> Glycine + Chenodiol  (cytosol)

4. Glycocholate amidohydrolase, EC 3.5.1.24
   H2O + Glycocholate <-> Glycine + Cholate  (cytosol)

5. 3alpha,7alpha-dihydroxy-5beta-cholestanate,NADPH:oxygenoxidoreductase (26-hydroxylating), EC 1.14.13.15
   NADPH + O2 + H+ + 3alpha,7alpha-Dihydroxy-5beta-cholestan-26-al <-> H2O + NADP + 3alpha,7alpha-Dihydroxy-5beta-cholestanate  (cytosol)

Subsystem: Primary bile acid biosynthesis